Organism: Sphingomonas psychrotolerans. Proteins placed by automatic annotation (unreviewed entries).

Sub-pathway: isocitrate from oxaloacetate
Step 1 of 2: citrate synthase (unknown stereospecificity) (EC 2.3.3.16); citrate (Si)-synthase (EC 2.3.3.1). Genes: gltA (CVN68_06380, A0A2K8MKB7)
  oxaloacetate + acetyl-CoA + H2O = citrate + CoA + H(+) [RHEA:16845]
Step 2 of 2: aconitate hydratase (EC 4.2.1.3); 2-methylisocitrate dehydratase (EC 4.2.1.99). Genes: acnA (CVN68_19640, A0A2K8MJ59)
  citrate = D-threo-isocitrate [RHEA:10336]
  (2S,3R)-3-hydroxybutane-1,2,3-tricarboxylate = 2-methyl-cis-aconitate + H2O [RHEA:17941]

Sub-pathway: succinate from succinyl-CoA (ligase route)
Step 1 of 1: succinate--CoA ligase (ADP-forming) (EC 6.2.1.5); succinate--CoA ligase (GDP-forming) (EC 6.2.1.4). Genes: sucD (CVN68_18085, A0A2K8MIC1)
  succinate + ATP + CoA = succinyl-CoA + ADP + phosphate [RHEA:17661]
  GTP + succinate + CoA = succinyl-CoA + GDP + phosphate [RHEA:22120]
Step 1 of 1: succinate--CoA ligase (ADP-forming) (EC 6.2.1.5); succinate--CoA ligase (GDP-forming) (EC 6.2.1.4); malate--CoA ligase (EC 6.2.1.9). Genes: sucC (CVN68_14900, A0A2K8MGS0)
  succinate + ATP + CoA = succinyl-CoA + ADP + phosphate [RHEA:17661]
  GTP + succinate + CoA = succinyl-CoA + GDP + phosphate [RHEA:22120]
  (S)-malate + ATP + CoA = (S)-malyl-CoA + ADP + phosphate [RHEA:26193]

Sub-pathway: fumarate from succinate (eukaryal route)
Step 1 of 1: succinate dehydrogenase (EC 1.3.5.1). Genes: CVN68_18125 (A0A2K8MIE4), CVN68_18155 (A0A2K8MNU4)
  a quinone + succinate = fumarate + a quinol [RHEA:40523]

Sub-pathway: (S)-malate from fumarate
Step 1 of 1: fumarate hydratase (EC 4.2.1.2). Genes: fumC (CVN68_18475, A0A2K8MIK0)
  (S)-malate = fumarate + H2O [RHEA:12460]

Not placed at a step:
Other members. Genes: sdhD (CVN68_18160, A0A2K8MIE2)

Pathway: tricarboxylic acid cycle (carbohydrate metabolism) in Sphingomonas psychrotolerans.
